EMBL GEMs Actinomyces suimastitidis DSM 15538: Folate biosynthesis
Organism: Actinomyces suimastitidis DSM 15538
3 reactions and 3 genes.
The model file names no subsystems; reactions are grouped by the subsystem or pathway that their identifiers have in BiGG, VMH, KEGG or MetaCyc, so a group may be only a fragment of its pathway.

1. Dihydroneopterin aldolase (DHNPA_1)
   Dihydroneopterin → Glycolaldehyde + 2 Amino 4 hydroxy 6 hydroxymethyl 7 8 dihydropteridine  (cytosol)
   Genes: WP_051259380.1

2. Dihydropteroate synthase (DHPS)
   4-Aminobenzoate + 2 Amino 4 hydroxy 6 hydroxymethyl 7 8 dihydropteridine → Dihydropteroate + H2O  (cytosol)
   Genes: WP_034285048.1

3. PABB, EC 2.6.1.85
   Chorismate + Ammonium → 4-amino-4-deoxychorismate + H2O  (cytosol)
   Genes: WP_084403078.1